# Protein modification > phosphorylation > CMGC protein kinase superfamily > protein kinase (GSK)

Organism: Fragaria vesca
Source: MapMan bin assignment (PLAZA 5.0)

Genes assigned to this bin (7):
FvH4_1g26680, FvH4_3g07480, FvH4_5g28620, FvH4_6g08170, FvH4_6g27640, FvH4_6g50970, FvH4_7g13360

Identifier: 18.4.3.4
Parent bin: Protein modification > phosphorylation > CMGC protein kinase superfamily
